MapMan bin: Lipid metabolism > glycerolipid biosynthesis > phosphatidylcholine > choline homeostasis
Species: Triticum aestivum
Database: MapMan bin assignment (PLAZA 5.0)
Identifier: 5.2.5.5
Parent bin: Lipid metabolism > glycerolipid biosynthesis > phosphatidylcholine
Child terms with annotated genes: Lipid metabolism > glycerolipid biosynthesis > phosphatidylcholine > choline homeostasis > phosphocholine phosphatase (17); Lipid metabolism > glycerolipid biosynthesis > phosphatidylcholine > choline homeostasis > choline kinase (9)

Lipid metabolism > glycerolipid biosynthesis > phosphatidylcholine > choline homeostasis > phosphocholine phosphatase (17):
- LOC123061420 (thiamine phosphate phosphatase-like protein)
- LOC123152356 (inorganic pyrophosphatase 2)
- LOC123078516 (thiamine phosphate phosphatase-like protein)
- LOC123074744 (inorganic pyrophosphatase 1)
- LOC123065665 (inorganic pyrophosphatase 1)
- LOC123074745 (inorganic pyrophosphatase 1)
- LOC123166781 (inorganic pyrophosphatase 2)
- TraesCS3B03G0823300
- LOC123070061 (thiamine phosphate phosphatase-like protein)
- TraesCS3B03G0823400
- LOC123065667 (inorganic pyrophosphatase 1)
- LOC123070764 (inorganic pyrophosphatase 1)
- TraesCS7B03G1006400
- LOC123160954 (inorganic pyrophosphatase 2)
- LOC123062040 (inorganic pyrophosphatase 1)
- LOC123074743 (inorganic pyrophosphatase 1)
- LOC123154547 (inorganic pyrophosphatase 2)

Lipid metabolism > glycerolipid biosynthesis > phosphatidylcholine > choline homeostasis > choline kinase (9):
LOC123078790, LOC123070337, LOC123068971, TraesCS3D03G0245000, LOC123182790, LOC123060433, LOC123142175, LOC123061696, LOC123064776
